One subsystem of EMBL GEMs Kibdelosporangium phytohabitans KLBMP1111, a genome-scale metabolic model of Kibdelosporangium phytohabitans KLBMP1111: 12 reactions and 8 genes.
The model file names no subsystems; reactions are grouped by the subsystem or pathway that their identifiers have in BiGG, VMH, KEGG or MetaCyc, so a group may be only a fragment of its pathway.

reaction | equation | compartment | EC | gene rule | PMID
Palmitoyl CoA desaturase  n C160CoA   n C161CoA | H+ + NADPH + O2 + Palmitoyl-CoA (n-C16:0CoA) => 2 H2O + Hexadecenoyl-CoA (n-C16:1CoA) + NADP+ | cytosol | 1.14.19.1 | WP_054288483.1 or WP_083471933.1 | -
Stearoyl CoA desaturase  n C180CoA   n C181CoA | H+ + NADPH + O2 + Stearoyl-CoA (n-C18:0CoA) => 2 H2O + NADP+ + Octadecenoyl-CoA (n-C18:1CoA) | cytosol | 1.14.19.1 | WP_054288483.1 | -
FAO10 | ATP + 9 CoA + 7 FAD + 8 H2O + 8 NAD+ + Octadecenoate (n-C18:1) => 9 Acetyl-CoA + AMP + 7 FADH2 + 8 H+ + 8 NADH + Diphosphate | cytosol | - | WP_054289987.1 and WP_054289988.1 and WP_054293384.1 and WP_054297418.1 | -
FAO11 | ATP + 8 CoA + 6 FAD + 7 H2O + Hexadecenoate (n-C16:1) + 7 NAD+ => 8 Acetyl-CoA + AMP + 6 FADH2 + 7 H+ + 7 NADH + Diphosphate | cytosol | - | WP_054289987.1 and WP_054289988.1 and WP_054293384.1 and WP_054297418.1 | -
Fatty acid synthase  n C140 | Dodecanoate (n-C12:0) + 3 H+ + Malonyl-CoA + 2 NADPH => CO2 + CoA + H2O + 2 NADP+ + Tetradecanoate (n-C14:0) | cytosol | 2.3.1.85 | WP_054289586.1 | -
Fatty acid oxidation (tetradecanoate) | ATP + 7 CoA + 6 FAD + 6 H2O + 6 NAD+ + Tetradecanoate (n-C14:0) => 7 Acetyl-CoA + AMP + 6 FADH2 + 6 H+ + 6 NADH + Diphosphate | cytosol | - | WP_054289987.1 and WP_054289988.1 and WP_054293384.1 and WP_054297418.1 | -
PLCD | H2O + Phosphatidyl 1D myo inositol => 1,2-Diacyl-sn-glycerol (dihexadecanoyl, n-C16:0) + H+ + 1D-myo-Inositol 1-phosphate | cytosol | - | WP_054296729.1 | -
PLIPA1E160 | H2O + Phosphatidylethanolamine (dihexadecanoyl, n-C16:0) => 2-Acyl-sn-glycero-3-phosphoethanolamine (n-C16:0) + H+ + Hexadecanoate (n-C16:0) | cytosol | 3.1.1.32 | - | -
Fatty acid oxidation (n-C16:0) | ATP + 8 CoA + 7 FAD + 7 H2O + Hexadecanoate (n-C16:0) + 7 NAD+ => 8 Acetyl-CoA + AMP + 7 FADH2 + 7 H+ + 7 NADH + Diphosphate | cytosol | - | WP_054289987.1 and WP_054289988.1 and WP_054293384.1 and WP_054297418.1 | -
PLIPA1E180 | H2O + Phosphatidylethanolamine (dioctadecanoyl, n-C18:0) => 2-Acyl-sn-glycero-3-phosphoethanolamine (n-C18:0) + H+ + Octadecanoate (n-C18:0) | cytosol | 3.1.1.32 | - | -
Fatty acid oxidation (octadecanoate) | ATP + 9 CoA + 8 FAD + 8 H2O + 8 NAD+ + Octadecanoate (n-C18:0) => 9 Acetyl-CoA + AMP + 8 FADH2 + 8 H+ + 8 NADH + Diphosphate | cytosol | - | WP_054289987.1 and WP_054289988.1 and WP_054293384.1 and WP_054297418.1 | -
FAS200 | 3 H+ + Malonyl-CoA + 2 NADPH + Octadecanoate (n-C18:0) => CO2 + CoA + H2O + 2 NADP+ + Arachidic acid | cytosol | - | - | -

Genes: WP_054288483.1, WP_083471933.1, WP_054289987.1, WP_054289988.1, WP_054293384.1, WP_054297418.1, WP_054289586.1, WP_054296729.1

Subsystem: Fatty Acid Metabolism